Assembly of pre-replication complex

Organism: Corchorus olitorius
Source: Plant Reactome R-COL-9640882

Inferred computationally, by protein orthology, from the curated rice pathway; names of forms and residue numbers follow that pathway's proteins.

Part of: G1/S transition

Steps (the source gives no order; links and order are inferred where one step's product is used by another):

Step 1: Binding of ORC at replication origin
Reaction: ATP + ORC1-6 + origin of replication => Origin of replication:ORC1-6
Takes place in: nucleoplasm
Where:
  ORC1-6 = complex of Homologues of ORC1, A0A1R3JQP3, A0A1R3JPI2, A0A1R3INK4, A0A1R3JZZ0, A0A1R3IIP9
  Homologues of ORC1 = any of A0A1R3I5X3, A0A1R3I617
  Origin of replication:ORC1-6 = complex of ORC1-6, origin of replication
Leads to: step 2

Step 2: Recruitment of Cdc6 and CDT1
Reaction: A0A1R3KRR1 + A0A1R3J6L3 + Origin of replication:ORC1-6 => ORC:origin:CDT1:Cdc6
Takes place in: nucleoplasm
Where:
  ORC:origin:CDT1:Cdc6 = complex of A0A1R3KRR1, A0A1R3J6L3, Origin of replication:ORC1-6
Leads to: step 3

Step 3: Loading of MCM2-7
Reaction: MCM2-7 + ATP + ORC:origin:CDT1:Cdc6 => ADP + Pre-RC + A0A1R3KRR1
Takes place in: nucleoplasm
Where:
  MCM2-7 = complex of 4 A0A1R3HTE9, A0A1R3FVX4, A0A1R3HYZ7
  Pre-RC = complex of 2 MCM2-7, ORC1-6, A0A1R3J6L3
Leads to: step 2
Leads on, in another pathway, to: Displacement of CDC6 from pre-replication complex (in Activation of pre-replication complex); MCM2-7 mediated fork unwinding (in DNA replication Initiation)

Genes (12): A0A1R3FVX4, A0A1R3HTE9, A0A1R3HYZ7, A0A1R3I5X3, A0A1R3I617, A0A1R3IIP9, A0A1R3INK4, A0A1R3J6L3, A0A1R3JPI2, A0A1R3JQP3, A0A1R3JZZ0, A0A1R3KRR1